Lyases: phosphorus-oxygen lyases (EC 4.6) in the metabolic network seed_Seed261594_1 of Bacillus anthracis

- 2-Phospho-4-(cytidine 5'-diphospho)-2-C-methyl-D-erythritol CMP-lyase (cyclizing) (rxn03910): CMP + 2-C-methyl-D-erythritol 2,4-cyclic diphosphate <=> 4-CDP-2-C-methyl-D-erythritol 2-phosphate [cytoplasm]. Genes: peg.390. EC 4.6.1.12
- ATP diphosphate-lyase (cyclizing; 3',5'-cyclic-AMP-forming) (rxn00065): ATP => diphosphate + 3',5'-cyclic AMP [cytoplasm]. Genes: peg.1421. EC 4.6.1.1
